L-methionine biosynthesis via de novo pathway in Salinimicrobium sediminis

Class: Amino-acid biosynthesis. Proteins placed by automatic annotation (unreviewed entries).

Sub-pathway: L-homoserine from L-aspartate
Step 1 of 3: aspartate kinase (EC 2.7.2.4). Genes: SAMN06296241_1169 (A0A285X2X1), SAMN06296241_1778 (A0A285X4I7)
  L-aspartate + ATP = 4-phospho-L-aspartate + ADP [RHEA:23776]
Step 2 of 3: aspartate-semialdehyde dehydrogenase (EC 1.2.1.11). Genes: asd (SAMN06296241_0787, A0A285X2L9)
  L-aspartate 4-semialdehyde + phosphate + NADP(+) = 4-phospho-L-aspartate + NADPH + H(+) [RHEA:24284]
Step 3 of 3: homoserine dehydrogenase (EC 1.1.1.3). Genes: SAMN06296241_0310 (A0A285X237)
  L-homoserine + NAD(+) = L-aspartate 4-semialdehyde + NADH + H(+) [RHEA:15757]
  L-homoserine + NADP(+) = L-aspartate 4-semialdehyde + NADPH + H(+) [RHEA:15761]

Sub-pathway: L-methionine from L-homocysteine (MetH route)
Step 1 of 1: methionine synthase (EC 2.1.1.13). Genes: SAMN06296241_2040 (A0A285X577)
  (6S)-5-methyl-5,6,7,8-tetrahydrofolate + L-homocysteine = (6S)-5,6,7,8-tetrahydrofolate + L-methionine [RHEA:11172]
